One subsystem of Path2Models BMID000000141105, a genome-scale metabolic model of Trichophyton verrucosum (strain HKI 0517): 25 reactions and 17 genes.
The model assigns no subsystems; reactions are grouped by the KEGG pathway of their KEGG reaction, so a group may be only a fragment of its pathway. Arrows are two-way because the pipeline did not curate directions.

reaction | equation | compartment | EC | gene rule | PMID
L-tyrosine:2-oxoglutarate aminotransferase | 2-oxoglutarate + L-tyrosine zwitterion ⇌ 3-(4-hydroxyphenyl)pyruvate + L-glutamate | intracellular | 2.6.1.1, 2.6.1.5, 2.6.1.57, 2.6.1.9 | TRV_00012 or TRV_05008 or TRV_07830 or TRV_00928 | -
Prephenate:NADP+ oxidoreductase(decarboxylating) | CO(2) + 3-(4-hydroxyphenyl)pyruvate + NADPH ⇌ NADP(+) + prephenate | intracellular | 1.3.1.13, 1.3.1.43 | TRV_04459 or TRV_03889 | -
Shikimate:NADP+ 3-oxidoreductase | H(+) + NADPH + 3-Dehydroshikimate ⇌ NADP(+) + shikimate | intracellular | 1.1.1.25, 1.1.1.282 | TRV_02266 | -
ATP:shikimate 3-phosphotransferase | H(+) + 3-phosphoshikimate + ADP ⇌ ATP + shikimate | intracellular | 2.7.1.71 | TRV_02266 | -
Shikimate:pyrroloquinoline-quinone 3-oxidoreductase | 3-Dehydroshikimate + pyrroloquinoline quinol(3-) ⇌ pyrroloquinoline quinone + shikimate | intracellular | 1.1.5.8, 1.1.99.25 | TRV_02266 | -
shikimate:NAD+ 3-oxidoreductase | H(+) + NADH(2-) + 3-Dehydroshikimate ⇌ shikimate + NAD(+) | intracellular | 1.1.1.-, 1.1.1.25, 1.1.1.282 | TRV_02266 | -
L-phenylalanine:NAD+ oxidoreductase (deaminating) | H2O + NAD(+) + L-phenylalanine ⇌ H(+) + NADH(2-) + NH4(+) + keto-phenylpyruvate | intracellular | 1.4.1.20, 1.4.1.9 | TRV_00012 or TRV_00928 or TRV_05008 or TRV_07830 | -
Prephenate:NAD+ oxidoreductase(decarboxylating) | prephenate + NAD(+) ⇌ NADH(2-) + CO(2) + 3-(4-hydroxyphenyl)pyruvate | intracellular | 1.3.1.12, 1.3.1.43, 1.3.1.52 | TRV_04459 or TRV_03889 | -
L-Tyrosine:oxygen oxidoreductase (deaminating) | H(+) + H2O + dioxygen + L-tyrosine zwitterion ⇌ H(+) + NH4(+) + 3-(4-hydroxyphenyl)pyruvate + hydrogen peroxide | intracellular | 1.4.3.2 | TRV_00012 or TRV_00928 or TRV_05008 or TRV_07830 | -
L-tyrosine:pyruvate aminotransferase | pyruvate + L-tyrosine zwitterion ⇌ 3-(4-hydroxyphenyl)pyruvate + L-alanine zwitterion | intracellular | 2.6.1.58 | TRV_00012 or TRV_00928 or TRV_05008 or TRV_07830 | -
L-phenylalanine:pyruvate aminotransferase | pyruvate + L-phenylalanine ⇌ keto-phenylpyruvate + L-alanine zwitterion | intracellular | 2.6.1.58 | TRV_00012 or TRV_00928 or TRV_05008 or TRV_07830 | -
L-Phenylalanine:2-oxoglutarate aminotransferase | 2-oxoglutarate + L-phenylalanine ⇌ keto-phenylpyruvate + L-glutamate | intracellular | 2.6.1.1, 2.6.1.24, 2.6.1.42, 2.6.1.5, 2.6.1.57, 2.6.1.58, 2.6.1.60, 2.6.1.7, 2.6.1.9 | TRV_00012 or TRV_00928 or TRV_05008 or TRV_07830 | -
Chorismate pyruvate-lyase (amino-accepting) | H(+) + anthranilate + pyruvate + L-glutamate ⇌ chorismate(2-) + L-glutamine zwitterion | intracellular | 4.1.3.27 | TRV_04031 or TRV_06477 | -
5-O-(1-Carboxyvinyl)-3-phosphoshikimate phosphate-lyase (chorismate-forming) | chorismate(2-) + phosphate ⇌ 5-O-(1-carboxylatovinyl)-3-phosphonatoshikimate | intracellular | 4.2.3.5 | TRV_01244 | -
Phosphoenolpyruvate:3-phosphoshikimate 5-O-(1-carboxyvinyl)-transferase | 3-phosphoshikimate + phosphoenolpyruvate ⇌ 5-O-(1-carboxylatovinyl)-3-phosphonatoshikimate + phosphate | intracellular | 2.5.1.19 | TRV_02266 | -
chorismate pyruvate-lyase (amino-accepting; anthranilate-forming) | H(+) + anthranilate + H2O + pyruvate ⇌ NH4(+) + chorismate(2-) | intracellular | 4.1.3.27 | TRV_04031 or TRV_06477 | -
Chorismate pyruvatemutase | chorismate(2-) ⇌ prephenate | intracellular | 5.4.99.5 | TRV_01739 | -
L-Phenylalanine:oxygen oxidoreductase (deaminating) | H2O + dioxygen + L-phenylalanine ⇌ NH4(+) + keto-phenylpyruvate + hydrogen peroxide | intracellular | 1.4.3.2 | TRV_00012 or TRV_00928 or TRV_05008 or TRV_07830 | -
1-(2-Carboxyphenylamino)-1-deoxy-D-ribulose-5-phosphate carboxy-lyase(cyclizing) | H(+) + 1-(2-carboxylatophenylamino)-1-deoxy-D-ribulose 5-phosphate(3-) ⇌ CO(2) + H2O + (1S,2R)-1-C-(indol-3-yl)glycerol 3-phosphate(2-) | intracellular | 4.1.1.48 | TRV_04031 | -
L-serine hydro-lyase [adding 1-C-(indol-3-yl)glycerol 3-phosphate; L-tryptophan and glyceraldehyde-3-phosphate-forming] | H2O + D-glyceraldehyde 3-phosphate + L-tryptophan zwitterion ⇌ L-serine + (1S,2R)-1-C-(indol-3-yl)glycerol 3-phosphate(2-) | intracellular | 4.2.1.20 | TRV_03781 | -
Phosphoenolpyruvate:D-erythrose-4-phosphate C-(1-carboxyvinyl)transferase (phosphate hydrolysing, 2-carboxy-2-oxoethyl-forming) | H2O + D-erythrose 4-phosphate(2-) + phosphoenolpyruvate ⇌ 7-phospho-2-dehydro-3-deoxy-D-arabino-heptonate + phosphate | intracellular | 2.5.1.54, 4.1.2.15 | TRV_00117 or TRV_00922 or TRV_04542 or TRV_07710 | -
2-Dehydro-3-deoxy-D-arabino-heptonate 7-phosphate phosphate-lyase (cyclyzing) | (-)-3-dehydroquinate + phosphate ⇌ 7-phospho-2-dehydro-3-deoxy-D-arabino-heptonate | intracellular | 4.2.3.4, 4.6.1.3 | TRV_02266 | -
N-(5-Phospho-D-ribosyl)anthranilate:pyrophosphate phosphoribosyl-transferase | anthranilate + 5-phosphoribosyl diphosphate ⇌ diphosphate(3-) + N-(5-phosphonato-beta-D-ribosyl)anthranilate | intracellular | 2.4.2.18 | TRV_04629 | -
N-(5-Phospho-beta-D-ribosyl)anthranilate ketol-isomerase | N-(5-phosphonato-beta-D-ribosyl)anthranilate ⇌ 1-(2-carboxylatophenylamino)-1-deoxy-D-ribulose 5-phosphate(3-) | intracellular | 5.3.1.24 | TRV_04031 | -
3-Dehydroquinate hydro-lyase | H2O + 3-Dehydroshikimate ⇌ (-)-3-dehydroquinate | intracellular | 4.2.1.10 | TRV_02266 | -

Genes: TRV_00012, TRV_05008, TRV_07830, TRV_00928, TRV_03781, TRV_00117, TRV_00922, TRV_04542, TRV_07710, TRV_01244, TRV_04031, TRV_04629, TRV_06477, TRV_01739, TRV_04459, TRV_03889, TRV_02266

Subsystem: Phenylalanine, tyrosine and tryptophan biosynthesis